Tetrahydrofolate biosynthesis in Amycolatopsis echigonensis

Class: Cofactor biosynthesis. Proteins placed by automatic annotation (unreviewed entries).

Sub-pathway: 2-amino-4-hydroxy-6-hydroxymethyl-7,8-dihydropteridine diphosphate from 7,8-dihydroneopterin triphosphate
Step 3 of 4: dihydroneopterin aldolase (EC 4.1.2.25). Genes: ATK30_4391 (A0A2N3WI43)
  7,8-dihydroneopterin = 6-hydroxymethyl-7,8-dihydropterin + glycolaldehyde [RHEA:10540]
Step 4 of 4: 2-amino-4-hydroxy-6-hydroxymethyldihydropteridine diphosphokinase (EC 2.7.6.3). Genes: ATK30_4392 (A0A2N3WI58)
  6-hydroxymethyl-7,8-dihydropterin + ATP = (7,8-dihydropterin-6-yl)methyl diphosphate + AMP + H(+) [RHEA:11412]

Sub-pathway: 7,8-dihydrofolate from 2-amino-4-hydroxy-6-hydroxymethyl-7,8-dihydropteridine diphosphate and 4-aminobenzoate
Step 1 of 2: dihydropteroate synthase (EC 2.5.1.15). Genes: ATK30_0282 (A0A2N3X234)
  (7,8-dihydropterin-6-yl)methyl diphosphate + 4-aminobenzoate = 7,8-dihydropteroate + diphosphate [RHEA:19949]

Sub-pathway: 5,6,7,8-tetrahydrofolate from 7,8-dihydrofolate
Step 1 of 1: dihydrofolate reductase (EC 1.5.1.3). Genes: ATK30_5446 (A0A2N3WL16)
  (6S)-5,6,7,8-tetrahydrofolate + NADP(+) = 7,8-dihydrofolate + NADPH + H(+) [RHEA:15009]

Not placed at a step:
Other members. Genes: ATK30_5848 (A0A2N3WM54)
